1-deoxy-D-xylulose 5-phosphate biosynthesis in Pseudideonella sakaiensis

Class: Metabolic intermediate biosynthesis. Proteins placed by automatic annotation (unreviewed entries).

Sub-pathway: 1-deoxy-D-xylulose 5-phosphate from D-glyceraldehyde 3-phosphate and pyruvate
Step 1 of 1: 1-deoxy-D-xylulose-5-phosphate synthase (EC 2.2.1.7). Genes: dxs (ISF6_1933, A0A0K8P0D4)
  D-glyceraldehyde 3-phosphate + pyruvate + H(+) = 1-deoxy-D-xylulose 5-phosphate + CO2 [RHEA:12605]
